Organism: Flavobacterium indicum GPTSA100-9 = DSM 17447. Proteins placed by automatic annotation (unreviewed entries).

Sub-pathway: 1-deoxy-D-xylulose 5-phosphate from D-glyceraldehyde 3-phosphate and pyruvate
Step 1 of 1: 1-deoxy-D-xylulose-5-phosphate synthase (EC 2.2.1.7). Genes: dxs (KQS_01990, H8XQ96)
  D-glyceraldehyde 3-phosphate + pyruvate + H(+) = 1-deoxy-D-xylulose 5-phosphate + CO2 [RHEA:12605]

Pathway: 1-deoxy-D-xylulose 5-phosphate biosynthesis (metabolic intermediate biosynthesis) in Flavobacterium indicum GPTSA100-9 = DSM 17447.
